Organism: Prunus mume
Source: PlantRegMap
Method: promoter motif matches that lie in conserved elements or pass the FunTFBS conservation filter

Targets with a functional binding site (FunTFBS) (42):
LOC103319587, LOC103320604, LOC103320971, LOC103321165, LOC103321867, LOC103323301, LOC103323466, LOC103324190, LOC103324369, LOC103326509, LOC103326511, LOC103326519, LOC103327168, LOC103327276, LOC103327330, LOC103328429, LOC103328539, LOC103329107, LOC103329108, LOC103329316, LOC103330658, LOC103330806, LOC103332124, LOC103332248, LOC103333638,
LOC103334008, LOC103334828, LOC103334839, LOC103334889, LOC103335501, LOC103336109, LOC103336113, LOC103336791, LOC103337271, LOC103337279, LOC103339038, LOC103340106, LOC103340108, LOC103340494, LOC103341088, LOC103344024, TRNAG-CCC

Targets with a motif in a conserved element (151):
LOC103318769, LOC103318851, LOC103319080, LOC103319168, LOC103319424, LOC103319597, LOC103319689, LOC103319818, LOC103319844, LOC103319864, LOC103319868, LOC103319947, LOC103320026, LOC103320041, LOC103320092, LOC103320156, LOC103320254, LOC103320417, LOC103320634, LOC103320941, LOC103320992, LOC103321013, LOC103321286, LOC103321287, LOC103321338,
LOC103321738, LOC103322030, LOC103322159, LOC103322679, LOC103322876, LOC103322930, LOC103322995, LOC103323107, LOC103323108, LOC103323520, LOC103323987, LOC103324143, LOC103324363, LOC103324364, LOC103324382, LOC103324618, LOC103324622, LOC103324639, LOC103324682, LOC103324892, LOC103325050, LOC103325319, LOC103325385, LOC103325845, LOC103326198,
LOC103326362, LOC103327135, LOC103327306, LOC103327379, LOC103327548, LOC103327554, LOC103327573, LOC103327576, LOC103327734, LOC103327864, LOC103327929, LOC103329297, LOC103329769, LOC103329773, LOC103329779, LOC103330120, LOC103330221, LOC103330224, LOC103330399, LOC103331302, LOC103331487, LOC103331620, LOC103331621, LOC103331791, LOC103331804,
LOC103331978, LOC103332340, LOC103332664, LOC103332744, LOC103332975, LOC103333024, LOC103333155, LOC103333231, LOC103333622, LOC103333803, LOC103333851, LOC103333931, LOC103333966, LOC103333976, LOC103334210, LOC103335018, LOC103335107, LOC103335173, LOC103335549, LOC103336087, LOC103336563, LOC103336658, LOC103336672, LOC103336720, LOC103336721,
LOC103336759, LOC103337171, LOC103337209, LOC103337287, LOC103337355, LOC103337618, LOC103337656, LOC103337810, LOC103338201, LOC103338686, LOC103338699, LOC103339006, LOC103339350, LOC103339848, LOC103339853, LOC103339882, LOC103339906, LOC103340482, LOC103340524, LOC103340692, LOC103340694, LOC103340747, LOC103340907, LOC103341110, LOC103341304,
LOC103341599, LOC103341688, LOC103341825, LOC103342180, LOC103342365, LOC103342373, LOC103342411, LOC103342480, LOC103342705, LOC103342976, LOC103343241, LOC103343933, LOC107880437, LOC107880525, LOC107880690, LOC107880981, LOC107881005, LOC107881184, LOC107881256, rpl14, TRNAD-GUC, TRNAG-GCC, TRNAK-CUU, TRNAN-GUU, trnD-GUC,
trnI-GAU

Regulon: LOC103319847 targets
Product: ethylene-responsive transcription factor RAP2-4
